Fluorobenzoate degradation in Tuber melanosporum (strain Mel28)
Subsystem of Path2Models BMID000000141477, a genome-scale metabolic model of Tuber melanosporum (strain Mel28). It holds 1 reaction and 1 gene.
The model assigns no subsystems; reactions are grouped by the KEGG pathway of their KEGG reaction, so a group may be only a fragment of its pathway. Arrows are two-way because the pipeline did not curate directions.

- H2O + 4-Fluoromuconolactone <=> 2 H(+) + maleylacetate + fluoride in the intracellular. 4-fluoromuconolactone lactonohydrolase (EC 3.1.1.45), encoded by GSTUM_00009476001.